Protein sumoylation in Pomacea canaliculata

Class: Protein modification. Proteins placed by automatic annotation (unreviewed entries).

Other members. Genes: C0Q70_20191 (A0A2T7NEW3), C0Q70_18890 (A0A2T7NHS4), C0Q70_07632 (A0A2T7PFK4)
